L-leucine biosynthesis in Streptomyces corynorhini

Class: Amino-acid biosynthesis. Proteins placed by automatic annotation (unreviewed entries).

Sub-pathway: L-leucine from 3-methyl-2-oxobutanoate
Step 1 of 4: 2-isopropylmalate synthase (EC 2.3.3.13). Genes: leuA (DVH02_11300, A0A370B889)
  3-methyl-2-oxobutanoate + acetyl-CoA + H2O = (2S)-2-isopropylmalate + CoA + H(+) [RHEA:21524]
Step 2 of 4: 3-isopropylmalate dehydratase (EC 4.2.1.33). Genes: leuD (DVH02_01535, A0A370BDQ1), leuC (DVH02_01540, A0A370BDQ6)
  (2R,3S)-3-isopropylmalate = (2S)-2-isopropylmalate [RHEA:32287]
Step 3 of 4: 3-isopropylmalate dehydrogenase (EC 1.1.1.85). Genes: leuB (DVH02_17370, A0A370B545)
  (2R,3S)-3-isopropylmalate + NAD(+) = 4-methyl-2-oxopentanoate + CO2 + NADH [RHEA:32271]
Step 4 of 4: branched-chain-amino-acid transaminase (EC 2.6.1.42). Genes: DVH02_17365 (A0A370B518)
  L-valine + 2-oxoglutarate = 3-methyl-2-oxobutanoate + L-glutamate [RHEA:24813]
  L-leucine + 2-oxoglutarate = 4-methyl-2-oxopentanoate + L-glutamate [RHEA:18321]
  L-isoleucine + 2-oxoglutarate = (S)-3-methyl-2-oxopentanoate + L-glutamate [RHEA:24801]
